Pathway: Taurine and hypotaurine metabolism - Anolis sagrei ordinatus (Brown anole)
KEGG pathway asao00430
Organism: Anolis sagrei ordinatus (Brown anole) (Eukaryotes > Animals > Reptiles > Squamata)
The steps and any description are KEGG's general ones. This genome's genes are matched to them by orthology.
Class: Metabolism > Metabolism of other amino acids

[Reactions]
L-Cysteine => 3-Sulfino-L-alanine. L-Cysteine + Oxygen <=> 3-Sulfino-L-alanine (R00893, EC 1.13.11.20). Catalysed by cysteine dioxygenase: CDO1 (132767220).
L-Cysteate => Taurine. L-Cysteate <=> Taurine + CO2 (R01682, EC 4.1.1.15, 4.1.1.29). Catalysed by glutamate decarboxylase: 132774520, GAD1 (132776821), GAD2 (132778920); sulfinoalanine decarboxylase / aspartate 1-decarboxylase: CSAD (132767696), GADL1 (132778672).
Taurine => 5-L-Glutamyl-taurine. (5-L-Glutamyl)-peptide + Taurine <=> Peptide + 5-L-Glutamyl-taurine (R01687, EC 2.3.2.2). Catalysed by gamma-glutamyltranspeptidase / glutathione hydrolase: 132769852, GGT7 (132773231); gamma-glutamyltranspeptidase / glutathione hydrolase / leukotriene-C4 hydrolase: GGT5 (132781209), GGT1 (132781210).
Taurine => Taurocholate. Choloyl-CoA + Taurine <=> CoA + Taurocholate (R03720, EC 2.3.1.65). Catalysed by bile acid-CoA:amino acid N-acyltransferase: BAAT (132772260).
3-Sulfino-L-alanine => Hypotaurine. 3-Sulfino-L-alanine <=> Hypotaurine + CO2 (R02466, EC 4.1.1.15, 4.1.1.29). Catalysed by glutamate decarboxylase: 132774520, GAD1, GAD2; sulfinoalanine decarboxylase / aspartate 1-decarboxylase: CSAD, GADL1.
Hypotaurine => Taurine. Hypotaurine + NADPH + H+ + Oxygen <=> Taurine + NADP+ + H2O (R12959, EC 1.8.1.-). Catalysed by dimethylaniline monooxygenase (N-oxide forming) / hypotaurine monooxygenase: 132774308, 132774324, 132774327, 132774328, 132774329.
Cysteamine => Hypotaurine. Cysteamine + Oxygen <=> Hypotaurine (R02467, EC 1.13.11.19). Catalysed by cysteamine dioxygenase: ADO (132771213).

[Compounds on the reference map, across all species]
Pyruvate; Acetyl-CoA; L-Glutamate; 2-Oxoglutarate; Acetate; L-Alanine; Acetaldehyde; Sulfite; L-Cysteine; Acetyl phosphate; Taurine; L-Cysteate; Hypotaurine; Sulfoacetaldehyde; 3-Sulfino-L-alanine; Cysteamine; Taurocyamine; N-Phosphotaurocyamine; Taurocholate; 2-Hydroxyethanesulfonate; 5-L-Glutamyl-taurine; Aminoacetaldehyde; Sulfoacetate; Sulfoacetyl-CoA

[Related pathways]
Cysteine and methionine metabolism; Glutathione metabolism; Pyruvate metabolism; Sulfur metabolism
